Pathway: Citrate cycle (TCA cycle) - Xenorhabdus taiwanensis
KEGG pathway xta00020
Organism: Xenorhabdus taiwanensis (Prokaryotes > Bacteria > Enterobacteria > Xenorhabdus)
Derived from the reference map by orthology, which does not show that the pathway is active here.
Only part of this genome's gene assignments is listed here.
Class: Metabolism > Carbohydrate metabolism

The citrate cycle (TCA cycle, Krebs cycle) is an important aerobic pathway for the final steps of the oxidation of carbohydrates and fatty acids. The cycle starts with acetyl-CoA, the activated form of acetate, derived from glycolysis and pyruvate oxidation for carbohydrates and from beta oxidation of fatty acids. The two-carbon acetyl group in acetyl-CoA is transferred to the four-carbon compound of oxaloacetate to form the six-carbon compound of citrate. In a series of reactions two carbons in citrate are oxidized to CO2 and the reaction pathway supplies NADH for use in the oxidative phosphorylation and other metabolic processes. The pathway also supplies important precursor metabolites including 2-oxoglutarate. At the end of the cycle the remaining four-carbon part is transformed back to oxaloacetate. According to the genome sequence data, many organisms seem to lack genes for the full cycle, but contain genes for specific segments.

Citrate cycle, first carbon oxidation, oxaloacetate => 2-oxoglutarate (module M00010, complete in this genome):
(1) Oxaloacetate + Acetyl-CoA <=> Citrate. Citrate + CoA <=> Acetyl-CoA + H2O + Oxaloacetate (R00351, EC 2.3.3.5). Catalysed by 2-methylcitrate synthase: prpC (TCT1_24030).
(2) Citrate <=> Isocitrate. Citrate <=> cis-Aconitate + H2O (R01325, EC 4.2.1.3). Catalysed by aconitate hydratase 2 / 2-methylisocitrate dehydratase: acnB (TCT1_28200). Then: Isocitrate <=> cis-Aconitate + H2O (R01900, EC 4.2.1.3). Catalysed by aconitate hydratase 2 / 2-methylisocitrate dehydratase: acnB. Alternatively: Citrate <=> Isocitrate (R01324, EC 4.2.1.3). Catalysed by aconitate hydratase 2 / 2-methylisocitrate dehydratase: acnB.
(3) Isocitrate => 2-Oxoglutarate. Isocitrate + NADP+ <=> Oxalosuccinate + NADPH + H+ (R01899, EC 1.1.1.42). Catalysed by isocitrate dehydrogenase: icd (TCT1_21540). Then: Oxalosuccinate <=> 2-Oxoglutarate + CO2 (R00268, EC 1.1.1.42). Catalysed by isocitrate dehydrogenase: icd. Alternatively: Isocitrate + NADP+ <=> 2-Oxoglutarate + CO2 + NADPH + H+ (R00267, EC 1.1.1.42). Catalysed by isocitrate dehydrogenase: icd.

Pyruvate oxidation, pyruvate => acetyl-CoA (module M00307, complete in this genome):
(1) Pyruvate + Thiamin diphosphate => 2-(alpha-Hydroxyethyl)thiamine diphosphate. Pyruvate + Thiamin diphosphate <=> 2-(alpha-Hydroxyethyl)thiamine diphosphate + CO2 (R00014, EC 1.2.4.1). Catalysed by pyruvate dehydrogenase E1 component: aceE (TCT1_28270).
(2) 2-(alpha-Hydroxyethyl)thiamine diphosphate + Enzyme N6-(lipoyl)lysine <=> [Dihydrolipoyllysine-residue acetyltransferase] S-acetyldihydrolipoyllysine + Thiamin diphosphate (R03270, EC 1.2.4.1). Catalysed by pyruvate dehydrogenase E1 component: aceE.
(3) [Dihydrolipoyllysine-residue acetyltransferase] S-acetyldihydrolipoyllysine <=> Acetyl-CoA + Enzyme N6-(dihydrolipoyl)lysine. Acetyl-CoA + Enzyme N6-(dihydrolipoyl)lysine <=> CoA + [Dihydrolipoyllysine-residue acetyltransferase] S-acetyldihydrolipoyllysine (R02569, EC 2.3.1.12). Catalysed by pyruvate dehydrogenase E2 component (dihydrolipoyllysine-residue acetyltransferase): aceF (TCT1_28260).
* Alternative to steps 1-3: Pyruvate => Acetyl-CoA. Pyruvate + CoA + NAD+ <=> Acetyl-CoA + CO2 + NADH + H+ (R00209, EC 1.2.1.104). Catalysed by pyruvate dehydrogenase E1 component: aceE; dihydrolipoyl dehydrogenase: lpdA (TCT1_28250); pyruvate dehydrogenase E2 component (dihydrolipoyllysine-residue acetyltransferase): aceF.
(4) Enzyme N6-(dihydrolipoyl)lysine <=> Enzyme N6-(lipoyl)lysine. Enzyme N6-(dihydrolipoyl)lysine + NAD+ <=> Enzyme N6-(lipoyl)lysine + NADH + H+ (R07618, EC 1.8.1.4). Catalysed by dihydrolipoyl dehydrogenase: lpdA.

Citrate cycle (TCA cycle, Krebs cycle) (module M00009, partly present):
(1) Acetyl-CoA + Oxaloacetate <=> Citrate. Reaction R00351 (prpC), as in step 1 of module M00010.
(2) Citrate <=> Isocitrate. Reaction R01325 (acnB), as in step 2 of module M00010. Then: Reaction R01900 (acnB), as in step 2 of module M00010. Alternatively: Reaction R01324 (acnB), as in step 2 of module M00010.
(3) Isocitrate => 2-Oxoglutarate. Reaction R01899 (icd), as in step 3 of module M00010. Then: Reaction R00268 (icd), as in step 3 of module M00010. Alternatively: Reaction R00267 (icd), as in step 3 of module M00010.
(4) 2-Oxoglutarate + Enzyme N6-(lipoyl)lysine => [Dihydrolipoyllysine-residue succinyltransferase] S-succinyldihydrolipoyllysine. 2-Oxoglutarate + Thiamin diphosphate <=> 3-Carboxy-1-hydroxypropyl-ThPP + CO2 (R00621, EC 1.2.4.2). Catalysed by 2-oxoglutarate dehydrogenase E1 component: sucA (TCT1_11550). Then: 3-Carboxy-1-hydroxypropyl-ThPP + Enzyme N6-(lipoyl)lysine <=> [Dihydrolipoyllysine-residue succinyltransferase] S-succinyldihydrolipoyllysine + Thiamin diphosphate (R03316, EC 1.2.4.2). Catalysed by 2-oxoglutarate dehydrogenase E1 component: sucA. Alternatively: 2-Oxoglutarate + Enzyme N6-(lipoyl)lysine <=> [Dihydrolipoyllysine-residue succinyltransferase] S-succinyldihydrolipoyllysine + CO2 (R01700, EC 1.2.4.2). Catalysed by 2-oxoglutarate dehydrogenase E1 component: sucA.
(5) [Dihydrolipoyllysine-residue succinyltransferase] S-succinyldihydrolipoyllysine <=> Succinyl-CoA + Enzyme N6-(dihydrolipoyl)lysine. Succinyl-CoA + Enzyme N6-(dihydrolipoyl)lysine <=> CoA + [Dihydrolipoyllysine-residue succinyltransferase] S-succinyldihydrolipoyllysine (R02570, EC 2.3.1.61). Catalysed by 2-oxoglutarate dehydrogenase E2 component (dihydrolipoamide succinyltransferase): odhB (TCT1_11560).
(6) Enzyme N6-(dihydrolipoyl)lysine <=> Enzyme N6-(lipoyl)lysine. Reaction R07618 (lpdA), as in step 4 of module M00307.
(7) Succinyl-CoA <=> Succinate. ATP + Succinate + CoA <=> ADP + Orthophosphate + Succinyl-CoA (R00405, EC 6.2.1.5). Catalysed by succinyl-CoA synthetase alpha subunit: sucD (TCT1_11580); succinyl-CoA synthetase beta subunit: sucC (TCT1_11570).
(8) Succinate <=> Fumarate. Quinone + Succinate <=> Hydroquinone + Fumarate (R02164, EC 1.3.5.1). Catalysed by succinate dehydrogenase flavoprotein subunit: sdhA (TCT1_11530); succinate dehydrogenase flavoprotein subunit: frdA (TCT1_03060); succinate dehydrogenase subunit D: frdD (TCT1_03030).
(9) Fumarate <=> (S)-Malate. (S)-Malate <=> Fumarate + H2O (R01082, EC 4.2.1.2). Catalysed by fumarate hydratase, class II: fumC (TCT1_18070).
(10) (S)-Malate <=> Oxaloacetate. (S)-Malate + NAD+ <=> Oxaloacetate + NADH + H+ (R00342, EC 1.1.1.37). Catalysed by malate dehydrogenase: mdh (TCT1_33320).

Further reactions:
* Oxaloacetate => Phosphoenolpyruvate. ATP + Oxaloacetate <=> ADP + Phosphoenolpyruvate + CO2 (R00341, EC 4.1.1.49). Catalysed by phosphoenolpyruvate carboxykinase (ATP): pckA (TCT1_00570).

Modules complete in this genome:
* Citrate cycle, first carbon oxidation, oxaloacetate => 2-oxoglutarate (M00010)
* Gluconeogenesis, oxaloacetate => fructose-6P (M00003)
* Pyruvate oxidation, pyruvate => acetyl-CoA (M00307)
